Pathway: Amino sugar and nucleotide sugar metabolism - Mesorhizobium opportunistum
KEGG pathway mop00520
Organism: Mesorhizobium opportunistum (Prokaryotes > Bacteria > Alphaproteobacteria > Mesorhizobium)
Projected from a reference pathway through KEGG orthologs, so not all of it need apply to this organism.
Class: Metabolism > Glycan biosynthesis and metabolism

[UDP-MurNAc biosynthesis, Fru-6P => UDP-MurNAc (module M00995, complete in this genome)]
1. D-Fructose 6-phosphate => D-Glucosamine 6-phosphate. L-Glutamine + D-Fructose 6-phosphate <=> L-Glutamate + D-Glucosamine 6-phosphate (R00768, EC 2.6.1.16). Catalysed by glutamine---fructose-6-phosphate transaminase (isomerizing): Mesop_0728, Mesop_4114, Mesop_6106.
2. D-Glucosamine 6-phosphate <=> alpha-D-Glucosamine 1-phosphate. alpha-D-Glucosamine 1-phosphate <=> D-Glucosamine 6-phosphate (R02060, EC 5.4.2.10). Catalysed by phosphoglucosamine mutase: Mesop_1327.
3. alpha-D-Glucosamine 1-phosphate => N-Acetyl-alpha-D-glucosamine 1-phosphate. Acetyl-CoA + alpha-D-Glucosamine 1-phosphate <=> CoA + N-Acetyl-alpha-D-glucosamine 1-phosphate (R05332, EC 2.3.1.157). Catalysed by bifunctional UDP-N-acetylglucosamine pyrophosphorylase / glucosamine-1-phosphate N-acetyltransferase: Mesop_4113.
4. N-Acetyl-alpha-D-glucosamine 1-phosphate => UDP-N-acetyl-alpha-D-glucosamine. UTP + N-Acetyl-alpha-D-glucosamine 1-phosphate <=> Diphosphate + UDP-N-acetyl-alpha-D-glucosamine (R00416, EC 2.7.7.23). Catalysed by bifunctional UDP-N-acetylglucosamine pyrophosphorylase / glucosamine-1-phosphate N-acetyltransferase: Mesop_4113.
5. UDP-N-acetyl-alpha-D-glucosamine => UDP-N-acetyl-3-(1-carboxyvinyl)-D-glucosamine. Phosphoenolpyruvate + UDP-N-acetyl-alpha-D-glucosamine <=> UDP-N-acetyl-3-(1-carboxyvinyl)-D-glucosamine + Orthophosphate (R00660, EC 2.5.1.7). Catalysed by UDP-N-acetylglucosamine 1-carboxyvinyltransferase: Mesop_2514, Mesop_5809.
6. UDP-N-acetyl-3-(1-carboxyvinyl)-D-glucosamine => UDP-N-acetylmuramate. UDP-N-acetylmuramate + NAD+ <=> UDP-N-acetyl-3-(1-carboxyvinyl)-D-glucosamine + NADH + H+ (R03191, EC 1.3.1.98). Catalysed by UDP-N-acetylmuramate dehydrogenase: Mesop_3543. Alternatively: UDP-N-acetylmuramate + NADP+ <=> UDP-N-acetyl-3-(1-carboxyvinyl)-D-glucosamine + NADPH + H+ (R03192, EC 1.3.1.98). Catalysed by UDP-N-acetylmuramate dehydrogenase: Mesop_3543.

[UDP-Glc biosynthesis, Glc => UDP-Glc (module M00549, complete in this genome)]
1. alpha-D-Glucose => alpha-D-Glucose 6-phosphate. ATP + alpha-D-Glucose <=> ADP + alpha-D-Glucose 6-phosphate (R01786, EC 2.7.1.2). Catalysed by glucokinase: Mesop_0786; glucokinase: Mesop_5822. Alternatively: Polyphosphate + alpha-D-Glucose <=> Polyphosphate + alpha-D-Glucose 6-phosphate (R02189, EC 2.7.1.63). Catalysed by polyphosphate glucokinase: Mesop_1099.
2. alpha-D-Glucose 6-phosphate <=> D-Glucose 1-phosphate. D-Glucose 1-phosphate <=> alpha-D-Glucose 6-phosphate (R00959, EC 5.4.2.2). Catalysed by phosphoglucomutase: Mesop_5450; phosphomannomutase / phosphoglucomutase: Mesop_2978, Mesop_5436.
3. D-Glucose 1-phosphate <=> UDP-glucose. UTP + D-Glucose 1-phosphate <=> Diphosphate + UDP-glucose (R00289, EC 2.7.7.9). Catalysed by UTP--glucose-1-phosphate uridylyltransferase: Mesop_0230, Mesop_1928.

[UDP-Xyl/L-Ara biosynthesis, UDP-Glc => UDP-Xyl => UDP-L-Ala (module M00997, complete in this genome)]
1. UDP-glucose => UDP-glucuronate. UDP-glucose + H2O + 2 NAD+ <=> UDP-glucuronate + 2 NADH + 2 H+ (R00286, EC 1.1.1.22). Catalysed by UDPglucose 6-dehydrogenase: Mesop_0240, Mesop_2113.
2. UDP-glucuronate => UDP-D-xylose. UDP-glucuronate <=> UDP-D-xylose + CO2 (R01384, EC 4.1.1.35). Catalysed by UDP-glucuronate decarboxylase: Mesop_5222, Mesop_6541.
3. UDP-D-xylose <=> UDP-L-arabinose. UDP-L-arabinose <=> UDP-D-xylose (R01473, EC 5.1.3.5). Catalysed by UDP-arabinose 4-epimerase: Mesop_5223.

[UDP-Galf biosynthesis, UDP-Glc => UDP-Galf (module M01004, complete in this genome)]
1. UDP-glucose <=> UDP-alpha-D-galactose (R00291, EC 5.1.3.2). Catalysed by UDP-glucose 4-epimerase: Mesop_6604, Mesop_3860.
2. UDP-alpha-D-galactose <=> UDP-alpha-D-galactofuranose (R00505, EC 5.4.99.9). Catalysed by UDP-galactopyranose mutase: Mesop_4669.

[UDP-MurNAc biosynthesis, anhMurNAc => UDP-MurNAc (module M00996, partly present)]
1. 1,6-Anhydro-N-acetyl-beta-muramate => N-Acetylmuramic acid 6-phosphate. ATP + 1,6-Anhydro-N-acetyl-beta-muramate + H2O <=> ADP + N-Acetylmuramic acid 6-phosphate (R12755, EC 2.7.1.170). Catalysed by anhydro-N-acetylmuramic acid kinase: Mesop_5817.
2. N-Acetylmuramic acid 6-phosphate => N-Acetylmuramate. Reaction R11785. No gene is listed for this step.
3. N-Acetylmuramate => N-Acetylmuramic acid alpha-1-phosphate. N-Acetylmuramate + ATP <=> N-Acetylmuramic acid alpha-1-phosphate + ADP (R11024, EC 2.7.1.221). Catalysed by N-acetylmuramate 1-kinase: Mesop_0402.
4. N-Acetylmuramic acid alpha-1-phosphate => UDP-N-acetylmuramate. N-Acetylmuramic acid alpha-1-phosphate + UTP <=> UDP-N-acetylmuramate + Diphosphate (R11025, EC 2.7.7.99). Catalysed by N-acetyl-alpha-D-muramate 1-phosphate uridylyltransferase: Mesop_0403.

[Further reactions]
  D-Mannose 6-phosphate <=> D-Mannose 1-phosphate (R01818, EC 5.4.2.8). Catalysed by phosphomannomutase / phosphoglucomutase: Mesop_2978, Mesop_5436.
  UDP-glucuronate <=> UDP-D-galacturonate (R01385, EC 5.1.3.6). Catalysed by UDP-glucuronate 4-epimerase: Mesop_5473, Mesop_2112.
  N-Acetyl-D-mannosamine => N-Acetyl-D-mannosamine 6-phosphate. ATP + N-Acetyl-D-mannosamine <=> ADP + N-Acetyl-D-mannosamine 6-phosphate (R02705, EC 2.7.1.60). Catalysed by N-acylmannosamine kinase: Mesop_3034.
  N-Acetyl-D-mannosamine 6-phosphate <=> N-Acetyl-D-glucosamine 6-phosphate. N-Acetyl-D-glucosamine 6-phosphate <=> N-Acetyl-D-mannosamine 6-phosphate (R02087, EC 5.1.3.9). Catalysed by N-acylglucosamine-6-phosphate 2-epimerase: Mesop_3035.
  N-Acetyl-D-glucosamine 6-phosphate => D-Glucosamine 6-phosphate. N-Acetyl-D-glucosamine 6-phosphate + H2O <=> D-Glucosamine 6-phosphate + Acetate (R02059, EC 3.5.1.25). Catalysed by N-acetylglucosamine-6-phosphate deacetylase: Mesop_0729.
  N-Acetyl-D-glucosamine => N-Acetyl-alpha-D-glucosamine 1-phosphate. N-Acetyl-D-glucosamine + ATP <=> N-Acetyl-alpha-D-glucosamine 1-phosphate + ADP (R08968, EC 2.7.1.162, 2.7.1.-). Catalysed by N-acetylmuramate 1-kinase: Mesop_0402.
  D-Glucosamine => D-Glucosamine 6-phosphate. ATP + D-Glucosamine <=> ADP + D-Glucosamine 6-phosphate (R01961, EC 2.7.1.8). Catalysed by glucosamine kinase: Mesop_5810, Mesop_0726.
  Chitobiose => N-Acetyl-D-glucosamine. Chitobiose + H2O <=> 2 N-Acetyl-D-glucosamine (R00022, EC 3.2.1.52). Catalysed by beta-N-acetylhexosaminidase: Mesop_3981, Mesop_3950.
  N-Acetylmuramic acid 6-phosphate <=> N-Acetyl-D-glucosamine 6-phosphate. (R)-Lactate + N-Acetyl-D-glucosamine 6-phosphate <=> N-Acetylmuramic acid 6-phosphate + H2O (R08555, EC 4.2.1.126). Catalysed by N-acetylmuramic acid 6-phosphate etherase: Mesop_0725, Mesop_5811.
  alpha-D-Glucose 6-phosphate <=> beta-D-Fructose 6-phosphate (R02740, EC 5.3.1.9). Catalysed by glucose-6-phosphate isomerase: Mesop_0127.
  alpha-D-Glucose 6-phosphate <=> D-Fructose 6-phosphate (R13199, EC 5.3.1.9). Catalysed by glucose-6-phosphate isomerase: Mesop_0127.
  D-Glucose 1-phosphate <=> ADP-glucose. ATP + D-Glucose 1-phosphate <=> Diphosphate + ADP-glucose (R00948, EC 2.7.7.27). Catalysed by glucose-1-phosphate adenylyltransferase: Mesop_5452.
  D-Glucose 1-phosphate <=> CDP-glucose. CTP + D-Glucose 1-phosphate <=> Diphosphate + CDP-glucose (R00956, EC 2.7.7.33). Catalysed by glucose-1-phosphate cytidylyltransferase: Mesop_2969.
  UDP-L-arabinose <=> UDP-L-arabinofuranose (R09009, EC 5.4.99.9). Catalysed by UDP-galactopyranose mutase: Mesop_4669.
  Arabinan => L-Arabinose. Arabinan + H2O <=> Arabinan + L-Arabinose (R01762, EC 3.2.1.55). Catalysed by alpha-L-arabinofuranosidase: Mesop_1541.
  D-Mannose => D-Mannose 6-phosphate. Protein N(pi)-phospho-L-histidine + D-Mannose <=> Protein histidine + D-Mannose 6-phosphate (R02630, EC 2.7.1.191). Catalysed by mannose PTS system EIIA component: Mesop_0398.
  D-Fructose => D-Fructose 6-phosphate. ATP + D-Fructose <=> ADP + D-Fructose 6-phosphate (R00760, EC 2.7.1.4). Catalysed by fructokinase: Mesop_5460.

[Other genes on the map]
  Mesop_2617: GDP-mannose 4,6-dehydratase [K01711; EC 4.2.1.47]
  Mesop_2616: NAD-dependent epimerase/dehydratase [K15856; EC 1.1.1.281]
  Mesop_6535: NAD-dependent epimerase/dehydratase [K12454; EC 5.1.3.10]

[Modules complete in this genome]
  UDP-Glc biosynthesis, Glc => UDP-Glc (M00549)
  UDP-GlcNAc biosynthesis, prokaryotes, Fru-6P => UDP-GlcNAc (M00909)
  UDP-MurNAc biosynthesis, Fru-6P => UDP-MurNAc (M00995)
  UDP-Xyl/L-Ara biosynthesis, UDP-Glc => UDP-Xyl => UDP-L-Ala (M00997)
  UDP-GlcA/GalA biosynthesis, UDP-Glc => UDP-GlcA => UDP-GalA (M00999)
  UDP-Galf biosynthesis, UDP-Glc => UDP-Galf (M01004)
